Pyruvate fermentation to lactate in Oceanobacillus halophilus

Class: Fermentation. Proteins placed by automatic annotation (unreviewed entries).

Sub-pathway: (S)-lactate from pyruvate
Step 1 of 1: L-lactate dehydrogenase (EC 1.1.1.27). Genes: ldh (D8M06_08660, A0A495A2S2)
  (S)-lactate + NAD(+) = pyruvate + NADH + H(+) [RHEA:23444]
